CDP-diacylglycerol biosynthesis in Porphyromonas gingivalis W83

Class: Phospholipid metabolism. Proteins placed by automatic annotation (unreviewed entries).

Sub-pathway: CDP-diacylglycerol from sn-glycerol 3-phosphate
Step 3 of 3: phosphatidate cytidylyltransferase (EC 2.7.7.41). Genes: cdsA (PG_0046, Q7MXV9)
  a 1,2-diacyl-sn-glycero-3-phosphate + CTP + H(+) = a CDP-1,2-diacyl-sn-glycerol + diphosphate [RHEA:16229]
